# Cell cycle organisation > mitosis and meiosis > meiotic recombination > meiotic double strand break initiation > accessory protein (DFO)

Organism: Citrus clementina
Source: MapMan bin assignment (PLAZA 5.0)

Genes assigned to this bin (1):
- LOC18034625 (uncharacterized LOC18034625)

Identifier: 13.3.5.2.5
Parent bin: Cell cycle organisation > mitosis and meiosis > meiotic recombination > meiotic double strand break initiation
